A KEGG organism pathway
Organism: Candidatus Rhabdochlamydia porcellionis (Prokaryotes > Bacteria > Chlamydiota > Rhabdochlamydia)
Projected from a reference pathway through KEGG orthologs, so not all of it need apply to this organism.
Only part of this genome's gene assignments is listed here.

Reaction sequence 1 (genes listed for only part of it)
(1) D-Glyceraldehyde 3-phosphate + Pyruvate <=> 1-Deoxy-D-xylulose 5-phosphate. Pyruvate + D-Glyceraldehyde 3-phosphate <=> 1-Deoxy-D-xylulose 5-phosphate + CO2 (R05636, EC 2.2.1.7). Catalysed by 1-deoxy-D-xylulose-5-phosphate synthase: RHAB15C_0000600.
(2) 1-Deoxy-D-xylulose 5-phosphate => 2-C-Methyl-D-erythritol 4-phosphate. 2-C-Methyl-D-erythritol 4-phosphate + NADP+ <=> 1-Deoxy-D-xylulose 5-phosphate + NADPH + H+ (R05688, EC 1.1.1.267). Catalysed by 1-deoxy-D-xylulose-5-phosphate reductoisomerase: RHAB15C_0000322.
(3) 2-C-Methyl-D-erythritol 4-phosphate => 4-(Cytidine 5'-diphospho)-2-C-methyl-D-erythritol. 2-C-Methyl-D-erythritol 4-phosphate + CTP <=> 4-(Cytidine 5'-diphospho)-2-C-methyl-D-erythritol + Diphosphate (R05633, EC 2.7.7.60). Catalysed by 2-C-methyl-D-erythritol 4-phosphate cytidylyltransferase: RHAB15C_0001024.
(4) 4-(Cytidine 5'-diphospho)-2-C-methyl-D-erythritol => 2-Phospho-4-(cytidine 5'-diphospho)-2-C-methyl-D-erythritol. 4-(Cytidine 5'-diphospho)-2-C-methyl-D-erythritol + ATP <=> 2-Phospho-4-(cytidine 5'-diphospho)-2-C-methyl-D-erythritol + ADP (R05634, EC 2.7.1.148). Catalysed by 4-diphosphocytidyl-2-C-methyl-D-erythritol kinase: RHAB15C_0000967.
(5) 2-Phospho-4-(cytidine 5'-diphospho)-2-C-methyl-D-erythritol => 2-C-Methyl-D-erythritol 2,4-cyclodiphosphate. 2-Phospho-4-(cytidine 5'-diphospho)-2-C-methyl-D-erythritol <=> 2-C-Methyl-D-erythritol 2,4-cyclodiphosphate + CMP (R05637, EC 4.6.1.12). Catalysed by 2-C-methyl-D-erythritol 2,4-cyclodiphosphate synthase: RHAB15C_0000138.
(6) 2-C-Methyl-D-erythritol 2,4-cyclodiphosphate => 1-Hydroxy-2-methyl-2-butenyl 4-diphosphate. 2-C-Methyl-D-erythritol 2,4-cyclodiphosphate + 2 Reduced ferredoxin <=> 1-Hydroxy-2-methyl-2-butenyl 4-diphosphate + H2O + 2 Oxidized ferredoxin (R08689, EC 1.17.7.1). Catalysed by (E)-4-hydroxy-3-methylbut-2-enyl-diphosphate synthase: RHAB15C_0001123. Alternatively: 1-Hydroxy-2-methyl-2-butenyl 4-diphosphate + H2O + Oxidized flavodoxin <=> 2-C-Methyl-D-erythritol 2,4-cyclodiphosphate + Reduced flavodoxin (R10859, EC 1.17.7.3). Catalysed by (E)-4-hydroxy-3-methylbut-2-enyl-diphosphate synthase: RHAB15C_0001123.
(7) 1-Hydroxy-2-methyl-2-butenyl 4-diphosphate => Isopentenyl diphosphate. 1-Hydroxy-2-methyl-2-butenyl 4-diphosphate + 2 Reduced ferredoxin + 2 H+ <=> Isopentenyl diphosphate + 2 Oxidized ferredoxin + H2O (R05884, EC 1.17.7.4). Catalysed by 4-hydroxy-3-methylbut-2-en-1-yl diphosphate reductase: RHAB15C_0000738.
(8) Isopentenyl diphosphate <=> Dimethylallyl diphosphate. Reaction R01123.

Reaction sequence 2
(1) Dimethylallyl diphosphate + Isopentenyl diphosphate => Geranyl diphosphate. Dimethylallyl diphosphate + Isopentenyl diphosphate <=> Diphosphate + Geranyl diphosphate (R01658, EC 2.5.1.1). Catalysed by geranylgeranyl diphosphate synthase, type II: RHAB15C_0000628, RHAB15C_0001341.
(2) Geranyl diphosphate + Isopentenyl diphosphate => trans,trans-Farnesyl diphosphate. Geranyl diphosphate + Isopentenyl diphosphate <=> Diphosphate + trans,trans-Farnesyl diphosphate (R02003, EC 2.5.1.10). Catalysed by geranylgeranyl diphosphate synthase, type II: RHAB15C_0000628, RHAB15C_0001341.
(3) trans,trans-Farnesyl diphosphate + Isopentenyl diphosphate => Geranylgeranyl diphosphate. trans,trans-Farnesyl diphosphate + Isopentenyl diphosphate <=> Diphosphate + Geranylgeranyl diphosphate (R02061, EC 2.5.1.29). Catalysed by geranylgeranyl diphosphate synthase, type II: RHAB15C_0000628, RHAB15C_0001341.

Further reactions
* 1-Hydroxy-2-methyl-2-butenyl 4-diphosphate => Dimethylallyl diphosphate. Dimethylallyl diphosphate + 2 Oxidized ferredoxin + H2O <=> 1-Hydroxy-2-methyl-2-butenyl 4-diphosphate + 2 Reduced ferredoxin + 2 H+ (R08210, EC 1.17.7.4). Catalysed by 4-hydroxy-3-methylbut-2-en-1-yl diphosphate reductase: RHAB15C_0000738.
* trans,trans-Farnesyl diphosphate => di-trans,poly-cis-Undecaprenyl diphosphate. trans,trans-Farnesyl diphosphate + 8 Isopentenyl diphosphate <=> di-trans,poly-cis-Undecaprenyl diphosphate + 8 Diphosphate (R06447, EC 2.5.1.31). Catalysed by undecaprenyl diphosphate synthase: RHAB15C_0000147.

The pathway described above: Terpenoid backbone biosynthesis - Candidatus Rhabdochlamydia porcellionis
KEGG pathway rpor00900
Class: Metabolism > Metabolism of terpenoids and polyketides
